EMBL GEMs Rheinheimera nanhaiensis E407 8: Tyrosine metabolism
Organism: Rheinheimera nanhaiensis E407 8
6 reactions and 3 genes.
The model file names no subsystems; reactions are grouped by the subsystem or pathway that their identifiers have in BiGG, VMH, KEGG or MetaCyc, so a group may be only a fragment of its pathway.

1. 4 Hydroxyphenylpyruvateoxygen oxidoreductase (34HPPOR), EC 1.13.11.27
   3-(4-Hydroxyphenyl)pyruvate + O2 → CO2 + Homogentisate  (cytosol)
   Genes: WP_008220285.1

2. Homogentisateoxygen 1 2 oxidoreductase  decyclizing (HGNTOR), EC 1.13.11.5
   O2 + Homogentisate → H+ + 4 Maleylacetoacetate  (cytosol)

3. Maleylacetoacetate isomerase (MACACI), EC 5.2.1.2
   4 Maleylacetoacetate → 4 Fumarylacetoacetate  (cytosol)
   Genes: WP_008220280.1

4. Fumarylacetoacetase (FUMAC), EC 3.7.1.2
   H2O + 4 Fumarylacetoacetate → Acetoacetate + Fumarate + H+  (cytosol)

5. 2-hydroxyhepta-2,4-diene-1,7-dioate isomerase (HHDDI)
   2-Hydroxyhepta-2-4-dienedioate ⇌ 2-Oxohept-3-ene-1,7-dioate  (cytosol)
   Genes: WP_008218087.1

6. 2-oxo-hept-3-ene-1,7-dioate hydratase (OHEDH), EC 4.2.1.-
   H2O + 2-Oxohept-3-ene-1,7-dioate → 2,4-Dihydroxyhept-2-enedioate  (cytosol)